EMBL GEMs Jeotgalibaca dankookensis EX 07: Alternate Carbon Metabolism
Organism: Jeotgalibaca dankookensis EX 07
73 reactions and 55 genes.
The model file names no subsystems; reactions are grouped by the subsystem or pathway that their identifiers have in BiGG, VMH, KEGG or MetaCyc, so a group may be only a fragment of its pathway.

- (S)-Propane-1,2-diol [extracellular space] <-> (S)-Propane-1,2-diol [cytosol]. S-Propane-1,2-diol facilitated transport, no gene assigned.
- H+ + L-Lactaldehyde + NADH <-> (S)-Propane-1,2-diol + NAD+ in the cytosol. Lacaldehyde reductase (S-propane-1,2-diol forming) (EC 1.1.1.77), encoded by WP_062469563.1.
- H+ + NADH + 2-Dehydro-D-gluconate -> D-Gluconate + NAD+ in the cytosol. 2-dehydro-D-gluconate reductase (NADH), encoded by WP_062469939.1.
- ATP + D-Gluconate -> 6-Phospho-D-gluconate + ADP + H+ in the cytosol. Gluconokinase (EC 2.7.1.12), encoded by WP_062469774.1.
- H+ + NADPH + 2-Dehydro-D-gluconate -> D-Gluconate + NADP+ in the cytosol. 2-dehydro-D-gluconate reductase (NADPH) (EC 1.1.1.215), encoded by WP_062469939.1.
- 1,4-alpha-D-glucan -> Maltohexaose in the cytosol. Alpha-amylase, encoded by WP_062470061.1.
- H2O + Maltohexaose -> D-Glucose + Maltopentaose in the cytosol. Maltodextrin glucosidase (maltohexaose) (EC 3.2.1.20), encoded by WP_062468152.1.
- H2O + Maltopentaose -> D-Glucose + Maltotetraose in the cytosol. Maltodextrin glucosidase (maltopentaose) (EC 3.2.1.74), encoded by WP_062468152.1.
- H2O + Maltotetraose -> D-Glucose + Maltotriose in the cytosol. Maltodextrin glucosidase (maltotetraose), encoded by WP_062468152.1.
- H2O + Maltotriose -> D-Glucose + Maltose in the cytosol. Maltodextrin glucosidase (maltotriose) (EC 3.2.1.20), encoded by WP_062468152.1.
- Maltoheptaose + Phosphate <-> D-Glucose 1-phosphate + Maltohexaose in the cytosol. Maltodextrin phosphorylase (maltoheptaose) (EC 2.4.1.1), no gene assigned.
- D-Glucose 1-phosphate <-> D-Glucose 6-phosphate in the cytosol. Phosphoglucomutase (EC 5.4.2.5), encoded by WP_062468348.1 or WP_062469193.1.
- D-Glucose 6-phosphate + UDPglucose -> H+ + Alpha,alpha'-Trehalose 6-phosphate + UDP in the cytosol. Alpha,alpha-trehalose-phosphate synthase (UDP-forming) (EC 2.4.1.15), no gene assigned.
- H2O + Alpha,alpha'-Trehalose 6-phosphate -> D-Glucose 6-phosphate + D-Glucose in the cytosol. Trehalose-6-phosphate hydrolase (EC 3.2.1.93), encoded by WP_062467777.1 or WP_062468152.1.
- Alpha-D-Galactose 1-phosphate + UDPglucose <-> D-Glucose 1-phosphate + UDPgalactose in the cytosol. UDPglucose--hexose-1-phosphate uridylyltransferase (EC 2.7.7.12), no gene assigned.
- UDPglucose <-> UDPgalactose in the cytosol. UDPglucose 4-epimerase (EC 5.1.3.2), encoded by WP_062468062.1 or WP_062468068.1 or WP_062469008.1.
- N-Acetylneuraminate -> N-Acetyl-D-mannosamine + Pyruvate in the cytosol. N-Acetylneuraminate lyase (EC 4.1.3.3), encoded by WP_062470687.1.
- N-Acetyl-D-mannosamine + ATP -> N-Acetyl-D-mannosamine 6-phosphate + ADP + H+ in the cytosol. N-acetyl-D-mannosamine kinase (EC 2.7.1.60), encoded by WP_062468196.1.
- N-Acetyl-D-mannosamine 6-phosphate <-> N-Acetyl-D-glucosamine 6-phosphate in the cytosol. N-acetylmannosamine 6-phosphate epimerase (EC 5.1.3.9), encoded by WP_062469750.1.
- N-Acetyl-D-glucosamine 6-phosphate + H2O -> Acetate + D-Glucosamine 6-phosphate in the cytosol. N-acetylglucosamine-6-phosphate deacetylase (EC 3.5.1.25), encoded by WP_062468012.1.
- D-Glucosamine 6-phosphate + H2O -> D-Fructose 6-phosphate + Ammonium in the cytosol. Glucosamine-6-phosphate deaminase (EC 3.5.99.6), encoded by WP_062470342.1 or WP_062471103.1.
- D-Fructose 6-phosphate + H2O -> D-Fructose + Phosphate in the cytosol. D-fructose 6-phosphate phosphatase, encoded by WP_077795797.1.
- ATP + D-Fructose -> ADP + D-Fructose 6-phosphate + H+ in the cytosol. Hexokinase (D-fructose:ATP) (EC 2.7.1.4), encoded by WP_062469501.1.
- D-Mannose 6-phosphate <-> D-Fructose 6-phosphate in the cytosol. Mannose-6-phosphate isomerase (EC 5.3.1.8), encoded by WP_062470404.1.
- Adenosine + H2O -> Adenine + D-Ribose in the cytosol. Adenosine hydrolase (EC 3.2.2.8), encoded by WP_062469711.1.
- ATP + D-Ribose -> ADP + H+ + Alpha-D-Ribose 5-phosphate in the cytosol. Ribokinase (EC 2.7.1.15), encoded by WP_062468958.1.
- Alpha-D-Ribose 1-phosphate <-> Alpha-D-Ribose 5-phosphate in the cytosol. Phosphopentomutase (EC 5.4.2, 5.4.2.2, 5.4.2.7), encoded by WP_062468350.1 or WP_062472062.1.
- H2O + Alpha-D-Ribose 5-phosphate -> Phosphate + D-Ribose in the cytosol. Ribose 5-phosphate phosphatase, encoded by WP_077795797.1.
- D-Glyceraldehyde + H+ + NADH <-> Glycerol + NAD+ in the cytosol. Alcohol dehydrogenase (glycerol) (EC 1.1.1.72), encoded by WP_062468920.1.
- Glycerol + NAD+ -> Dihydroxyacetone + H+ + NADH in the cytosol. Glycerol dehydrogenase (EC 1.1.1.6), encoded by WP_062469742.1 or WP_062469941.1 or WP_062470112.1.
- ATP + Glycerol -> ADP + Glycerol 3-phosphate + H+ in the cytosol. Glycerol kinase (EC 2.7.1.30), encoded by WP_062468509.1 or WP_062469747.1.
- Glycerol 3-phosphate + NADP+ <-> Dihydroxyacetone phosphate + H+ + NADPH in the cytosol. Glycerol-3-phosphate dehydrogenase (NADP) (EC 1.1.1.94), encoded by WP_062468192.1.
- D-Tagatose 1,6-biphosphate <-> Dihydroxyacetone phosphate + Glyceraldehyde 3-phosphate in the cytosol. Tagatose-bisphosphate aldolase (EC 4.1.2.40), encoded by WP_062470318.1.
- Glycerol 3-phosphate + H2O -> Glycerol + Phosphate in the cytosol. Glycerol-3-phosphatase (EC 3.1.3.21), encoded by WP_077795797.1.
- D Arabinose <-> D-Ribulose in the cytosol. L-fucose isomerase (EC 5.3.1.3), encoded by WP_062472096.1.
- L-Arginine + H2O -> L-Citrulline + Ammonium in the cytosol. Arginine deiminase (EC 3.5.3.6), encoded by WP_077795746.1.
- Butanal + H2O + Ferredoxin (oxidized form 4:2) <-> Butyrate (n-C4:0) + 3 H+ + Ferredoxin (reduced form 4:2) in the cytosol. Butyraldehyde:ferredoxin oxidoreductase, no gene assigned.
- 2-Oxobutanoate + CoA + Ferredoxin (oxidized form 4:2) <-> CO2 + H+ + Propanoyl-CoA + Ferredoxin (reduced form 4:2) in the cytosol. Pyruvate synthase, no gene assigned.
- 4-Methyl-2-oxopentanoate + CoA + Ferredoxin (oxidized form 4:2) <-> CO2 + H+ + Isovaleryl-CoA + Ferredoxin (reduced form 4:2) in the cytosol. 4-methyl-2-oxopentaoate dehydrogenase (ferredoxin), no gene assigned.
- 3-Methyl-2-oxobutanoate + CoA + Ferredoxin (oxidized form 4:2) <-> CO2 + H+ + Isobutyryl-CoA + Ferredoxin (reduced form 4:2) in the cytosol. 3-methyl-2-oxobutanoate dehydrogenase (ferredoxin), no gene assigned.
- Succinyl-CoA + 3-Methylbutanoic acid <-> Succinate + Isovaleryl-CoA in the cytosol. 3-oxoacid CoA-transferase (Succinyl-CoA: 3-methylbutanoate), encoded by WP_062470355.1.
- Phosphate + Propanoyl-CoA -> CoA + Propanoyl phosphate in the cytosol. Phosphate acetyltransferase (EC 2.3.1.8), encoded by WP_062468719.1.
- ADP + Propanoyl phosphate <-> ATP + Propionate (n-C3:0) in the cytosol. Propionate kinase (EC 2.7.2.15), encoded by WP_062467644.1.
- ATP + CoA + Propionate (n-C3:0) -> ADP + Phosphate + Propanoyl-CoA in the cytosol. Acetate-CoA ligase (ADP-forming) (EC 6.2.1.13), no gene assigned.
- H2O + Cyclic diguanosine monophosphate -> H+ + 5-Phosphoguanylyl(3->5)guanosine in the cytosol. 3,5-cyclic-nucleotide phosphodiesterase, encoded by WP_062468992.1 or WP_077795839.1.
- Cytidine + H2O -> Cytosine + D-Ribose in the cytosol. Cytidine hydrolase (EC 3.2.2.8), encoded by WP_062469711.1.
- ATP + Deoxyribose -> 2-Deoxy-D-ribose 5-phosphate + ADP + H+ in the cytosol. Deoxyribokinase (EC 2.7.1.15), encoded by WP_062468958.1.
- 2-Deoxy-D-ribose 5-phosphate -> Acetaldehyde + Glyceraldehyde 3-phosphate in the cytosol. Deoxyribose-phosphate aldolase (EC 4.1.2.4), encoded by WP_062469680.1 or WP_062471686.1.
- Acetaldehyde + H2O + NAD+ -> Acetate + 2 H+ + NADH in the cytosol. Aldehyde dehydrogenase (acetaldehyde, NAD) (EC 1.2.1.5), encoded by WP_062469563.1.
- 2-Deoxy-D-ribose 1-phosphate <-> 2-Deoxy-D-ribose 5-phosphate in the cytosol. Phosphopentomutase 2 (deoxyribose) (EC 5.4.2.7), encoded by WP_062472062.1.
- H2O + Sucrose 6-phosphate -> D-Fructose + D-Glucose 6-phosphate in the cytosol. Beta-fructofuranosidase (EC 3.2.1.26), no gene assigned.
- ATP + D-Fructose 1-phosphate -> ADP + D-Fructose 1,6-bisphosphate + H+ in the cytosol. Fructose-1-phosphate kinase (EC 2.7.1.56), encoded by WP_062469207.1.
- H2O + Melibiose -> D-Galactose + D-Glucose in the cytosol. A-galactosidase (melibiose) (EC 3.2.1.22), encoded by WP_062468025.1.
- ATP + D-Galactose <-> ADP + Alpha-D-Galactose 1-phosphate + H+ in the cytosol. Galactokinase (EC 2.7.1.6), encoded by WP_062468008.1.
- D-Glucuronate <-> D-Fructuronate in the cytosol. Glucuronate isomerase (D-glucuronate) (EC 5.3.1.12), no gene assigned.
- D-Mannonate + NAD+ <-> D-Fructuronate + H+ + NADH in the cytosol. Mannonate oxidoreductase (EC 1.1.1.57), no gene assigned.
- (3S)-3-Hydroxyadipyl-CoA + NAD+ <-> H+ + NADH + 3-Oxoadipyl-CoA in the cytosol. 3-hydroxyadipyl-CoA dehydrogenase (NAD+) (EC 1.1.1.35), no gene assigned.
- H+ + Hydroxypyruvate + NADH -> (R)-Glycerate + NAD+ in the cytosol. Hydroxypyruvate reductase (NADH) (EC 1.1.1.81), encoded by WP_062468890.1 or WP_062469939.1.
- H+ + Hydroxypyruvate + NADPH -> (R)-Glycerate + NADP+ in the cytosol. Hydroxypyruvate reductase (NADPH) (EC 1.1.1.81), encoded by WP_062469939.1.
- Myo-Inositol + NADP+ <-> H+ + NADPH + 2-Inosose in the cytosol. Ketoinositol reductase, encoded by WP_062468346.1.
- H2O + Lactose -> D-Galactose + D-Glucose in the cytosol. B-galactosidase (EC 3.2.1.23), encoded by WP_062470293.1.
- H2O + L-Lactaldehyde + NAD+ -> 2 H+ + L-Lactate + NADH in the cytosol. Lactaldehyde dehydrogenase (EC 1.2.1.22), encoded by WP_062468920.1.
- H2O + Maltoheptaose -> D-Glucose + Maltohexaose in the cytosol. Maltodextrin glucosidase (maltoheptaose) (EC 3.2.1.20), encoded by WP_062468152.1.
- D-Mannonate -> 2-Dehydro-3-deoxy-D-gluconate + H2O in the cytosol. D-mannonate hydrolyase (EC 4.2.1.8), encoded by WP_062469958.1.
- 2-Dehydro-3-deoxy-D-gluconate + ATP -> 2-Dehydro-3-deoxy-D-gluconate 6-phosphate + ADP + H+ in the cytosol. 2-dehydro-3-deoxygluconokinase (EC 2.7.1.45), no gene assigned.
- 2-Oxobutanoate + CoA -> Formate + Propanoyl-CoA in the cytosol. 2-Oxobutanoate formate lyase (EC 2.3.1.54), encoded by WP_062469730.1 or (WP_062469730.1 and WP_062470443.1).
- ATP + D-Tagatose 6-phosphate -> ADP + H+ + D-Tagatose 1,6-biphosphate in the cytosol. Phosphofructokinase (EC 2.7.1.56), encoded by WP_062470321.1 or WP_062472074.1.
- D-Mannose 1-phosphate <-> D-Mannose 6-phosphate in the cytosol. Phosphomannomutase (EC 5.4.2.8), encoded by WP_062471384.1.
- H2O + D-Mannose 6-phosphate -> D-Mannose + Phosphate in the cytosol. Mannose 6-phosphate phosphatase, encoded by WP_062470088.1 or WP_077795797.1.
- ATP + D-Mannose -> ADP + H+ + D-Mannose 6-phosphate in the cytosol. Hexokinase (D-mannose:ATP) (EC 2.7.1.7), no gene assigned.
- H2O + Sucrose -> D-Fructose + D-Glucose in the cytosol. Sucrose hydrolyzing enzyme (EC 3.2.1.48), encoded by WP_062468152.1.
- NAD+ + (-)-Ureidoglycolate -> H+ + NADH + Oxalureate in the cytosol. Ureidoglycolate dehydrogenase (EC 1.1.1.350), encoded by WP_062469795.1.
- H2O + Uridine -> D-Ribose + Uracil in the cytosol. Uridine hydrolase (EC 3.2.2.3), encoded by WP_062469711.1.

Genes: WP_062469939.1, WP_062470061.1, WP_062470687.1, WP_062469711.1, WP_062468012.1, WP_062468920.1, WP_062469563.1, WP_062469750.1, WP_062468196.1, WP_062472096.1, WP_077795746.1, WP_062468992.1, WP_077795839.1, WP_062468958.1, WP_062469680.1, WP_062471686.1, WP_077795797.1, WP_062469207.1, WP_062468192.1, WP_062470342.1, WP_062471103.1, WP_062468008.1, WP_062468025.1, WP_062469742.1, WP_062469941.1, WP_062470112.1, WP_062468509.1, WP_062469747.1, WP_062469774.1, WP_062469501.1, WP_062468890.1, WP_062468346.1, WP_062470293.1, WP_062470404.1, WP_062468152.1, WP_062470088.1, WP_062469958.1, WP_062469730.1, WP_062470443.1, WP_062470355.1, WP_062470321.1, WP_062472074.1, WP_062468348.1, WP_062469193.1, WP_062471384.1, WP_062467644.1, WP_062468350.1, WP_062472062.1, WP_062468719.1, WP_062470318.1, WP_062467777.1, WP_062468062.1, WP_062468068.1, WP_062469008.1, WP_062469795.1